Pathway: Teichoic acid biosynthesis - Microvirga sp. 17 mud 1-3
KEGG pathway miv00552
Organism: Microvirga sp. 17 mud 1-3 (Prokaryotes > Bacteria > Alphaproteobacteria > Microvirga)
Projected from a reference pathway through KEGG orthologs, so not all of it need apply to this organism.
Class: Metabolism > Glycan biosynthesis and metabolism

Teichoic acids (TAs) are a class of cell surface glycopolymers found in the cell wall of Gram-positive bacteria. They are anionic polymers consisting of glycerol phosphate (GroP) or ribitol phosphate (RboP) repeat units linked by phosphodiester bonds. There are two types of teichoic acids: wall teichoic acid (WTA), which is attached to peptidoglycan by a disaccharide linkage unit, and lipoteichoic acid (LTA), which is attached to the plasma membrane by the Glc-DAG anchor. The repat units of both WTA and LTA may further be modified by glycosyl residues and/or D-alanine esters, generating structural variations.

Reactions:
di-trans,poly-cis-Undecaprenyl diphosphate => di-trans,poly-cis-Undecaprenyl phosphate. di-trans,poly-cis-Undecaprenyl diphosphate + H2O <=> di-trans,poly-cis-Undecaprenyl phosphate + Orthophosphate (R05627, EC 3.6.1.27). Catalysed by undecaprenyl-diphosphatase: C4E04_16025.
